A KEGG organism pathway
Organism: Moritella sp. 36 (Prokaryotes > Bacteria > other Gammaproteobacteria > Moritella)
Genes are placed on KEGG's reference pathway by orthology. The organism may not use every step.
Only part of this genome's gene assignments is listed here.

Reaction sequence 1 (genes listed for only part of it)
(1) L-Aspartate => 4-Phospho-L-aspartate. ATP + L-Aspartate <=> ADP + 4-Phospho-L-aspartate (R00480, EC 2.7.2.4). Catalysed by bifunctional aspartokinase / homoserine dehydrogenase 1: thrA (HWV03_18220).
(2) 4-Phospho-L-aspartate => L-Aspartate 4-semialdehyde. L-Aspartate 4-semialdehyde + Orthophosphate + NADP+ <=> 4-Phospho-L-aspartate + NADPH + H+ (R02291, EC 1.2.1.11). Catalysed by aspartate-semialdehyde dehydrogenase: HWV03_06815.
(3) L-Aspartate 4-semialdehyde => (2S,4S)-4-Hydroxy-2,3,4,5-tetrahydrodipicolinate. Reaction R10147.
(4) (2S,4S)-4-Hydroxy-2,3,4,5-tetrahydrodipicolinate => 2,3,4,5-Tetrahydrodipicolinate. 2,3,4,5-Tetrahydrodipicolinate + NAD+ + H2O <=> (2S,4S)-4-Hydroxy-2,3,4,5-tetrahydrodipicolinate + NADH + H+ (R04198, EC 1.17.1.8). Catalysed by 4-hydroxy-tetrahydrodipicolinate reductase: dapB (HWV03_18335). Alternatively: 2,3,4,5-Tetrahydrodipicolinate + NADP+ + H2O <=> (2S,4S)-4-Hydroxy-2,3,4,5-tetrahydrodipicolinate + NADPH + H+ (R04199, EC 1.17.1.8). Catalysed by 4-hydroxy-tetrahydrodipicolinate reductase: dapB.
(5) 2,3,4,5-Tetrahydrodipicolinate => N-Succinyl-2-L-amino-6-oxoheptanedioate. Succinyl-CoA + 2,3,4,5-Tetrahydrodipicolinate + H2O <=> CoA + N-Succinyl-2-L-amino-6-oxoheptanedioate (R04365, EC 2.3.1.117). Catalysed by 2,3,4,5-tetrahydropyridine-2,6-dicarboxylate N-succinyltransferase: dapD (HWV03_02695).
(6) N-Succinyl-2-L-amino-6-oxoheptanedioate <=> N-Succinyl-LL-2,6-diaminoheptanedioate. N-Succinyl-LL-2,6-diaminoheptanedioate + 2-Oxoglutarate <=> N-Succinyl-2-L-amino-6-oxoheptanedioate + L-Glutamate (R04475, EC 2.6.1.17). Catalysed by acetylornithine/N-succinyldiaminopimelate aminotransferase: HWV03_20620.
(7) N-Succinyl-LL-2,6-diaminoheptanedioate => LL-2,6-Diaminoheptanedioate. N-Succinyl-LL-2,6-diaminoheptanedioate + H2O <=> Succinate + LL-2,6-Diaminoheptanedioate (R02734, EC 3.5.1.18). Catalysed by succinyl-diaminopimelate desuccinylase: dapE (HWV03_16245).
(8) LL-2,6-Diaminoheptanedioate <=> meso-2,6-Diaminoheptanedioate (R02735, EC 5.1.1.7). Catalysed by diaminopimelate epimerase: dapF (HWV03_22020).
(9) meso-2,6-Diaminoheptanedioate => L-Lysine. meso-2,6-Diaminoheptanedioate <=> L-Lysine + CO2 (R00451, EC 4.1.1.20). Catalysed by diaminopimelate decarboxylase: lysA (HWV03_06160), lysA (HWV03_22025).

Further reactions
- meso-2,6-Diaminoheptanedioate => UDP-N-acetylmuramoyl-L-alanyl-gamma-D-glutamyl-meso-2,6-diaminopimelate. ATP + UDP-N-acetylmuramoyl-L-alanyl-D-glutamate + meso-2,6-Diaminoheptanedioate <=> ADP + Orthophosphate + UDP-N-acetylmuramoyl-L-alanyl-gamma-D-glutamyl-meso-2,6-diaminopimelate (R02788, EC 6.3.2.13). Catalysed by UDP-N-acetylmuramoyl-L-alanyl-D-glutamate--2,6-diaminopimelate ligase: murE (HWV03_01240).
- UDP-N-acetylmuramoyl-L-alanyl-gamma-D-glutamyl-meso-2,6-diaminopimelate => UDP-N-acetylmuramoyl-L-alanyl-D-glutamyl-6-carboxy-L-lysyl-D-alanyl-D-alanine. ATP + UDP-N-acetylmuramoyl-L-alanyl-gamma-D-glutamyl-meso-2,6-diaminopimelate + D-Alanyl-D-alanine <=> ADP + Orthophosphate + UDP-N-acetylmuramoyl-L-alanyl-D-glutamyl-6-carboxy-L-lysyl-D-alanyl-D-alanine (R04617, EC 6.3.2.10). Catalysed by UDP-N-acetylmuramoyl-tripeptide--D-alanyl-D-alanine ligase: murF (HWV03_01245).
- L-Homoserine <=> L-Aspartate 4-semialdehyde. L-Homoserine + NAD+ <=> L-Aspartate 4-semialdehyde + NADH + H+ (R01773, EC 1.1.1.3). Catalysed by bifunctional aspartokinase / homoserine dehydrogenase 1: thrA.
- L-Homoserine <=> L-Aspartate 4-semialdehyde. L-Homoserine + NADP+ <=> L-Aspartate 4-semialdehyde + NADPH + H+ (R01775, EC 1.1.1.3). Catalysed by bifunctional aspartokinase / homoserine dehydrogenase 1: thrA.

This pathway is Lysine biosynthesis - Moritella sp. 36.
KEGG pathway moq00300
Class: Metabolism > Amino acid metabolism

Modules complete in this genome
- Lysine biosynthesis, succinyl-DAP pathway, aspartate => lysine (M00016)
